AMP biosynthesis via salvage pathway in Silvibacterium bohemicum

Class: Purine metabolism. Proteins placed by automatic annotation (unreviewed entries).

Sub-pathway: AMP from ADP
Step 1 of 1: adenylate kinase (EC 2.7.4.3). Genes: adk (HNQ77_002533, A0A841JVT9)
  AMP + ATP = 2 ADP [RHEA:12973]

Sub-pathway: AMP from adenine
Step 1 of 1: adenine phosphoribosyltransferase (EC 2.4.2.7). Genes: apt (HNQ77_004302, A0A841JYW3)
  AMP + diphosphate = 5-phospho-alpha-D-ribose 1-diphosphate + adenine [RHEA:16609]
